Glycerol degradation via glycerol kinase pathway in Ferrimonas aestuarii

Class: Polyol metabolism. Proteins placed by automatic annotation (unreviewed entries).

Sub-pathway: sn-glycerol 3-phosphate from glycerol
Step 1 of 1: glycerol kinase (EC 2.7.1.30). Genes: glpK (FCL42_17090, A0A4U1BKH1)
  glycerol + ATP = sn-glycerol 3-phosphate + ADP + H(+) [RHEA:21644]
